AGORA2 Syntrophus gentianae DSM 8423: Ubiquinone and other terpenoid-quinone biosynthesis
Organism: Syntrophus gentianae DSM 8423
14 reactions and 6 genes.

reaction | equation | compartment | EC | gene rule | PMID
isochorismate synthase | chorismate ⇌ Isochorismate | cytosol | 5.4.99.6 | BMY10_RS14135 or BMY10_RS14135 | -
2-succinyl-5-enolpyruvyl-6-hydroxy-3-cyclohexene-1-carboxylic-acid synthase | 2-Oxoglutarate + proton + Isochorismate → 2-Succinyl-5-enolpyruvyl-6-hydroxy-3-cyclohexene-1-carboxylate + Carbon dioxide | cytosol | 2.2.1.9 | BMY10_RS14130 | -
2-succinyl-6-hydroxy-2,4-cyclohexadiene-1-carboxylate synthase | 2-Succinyl-5-enolpyruvyl-6-hydroxy-3-cyclohexene-1-carboxylate → 2-Succinyl-6-hydroxy-2,4-cyclohexadiene-1-carboxylate + Pyruvate | cytosol | 4.2.99.20 | BMY10_RS04110 | -
O-succinylbenzoate-CoA synthase | 2-Succinyl-6-hydroxy-2,4-cyclohexadiene-1-carboxylate → Water + o-Succinylbenzoate | cytosol | 4.2.1.- | BMY10_RS04120 | -
o-succinylbenzoate-CoA ligase | ATP + Coenzyme A + o-Succinylbenzoate → AMP + Diphosphate + O-Succinylbenzoyl-CoA | cytosol | 6.2.1.26 | BMY10_RS04115 | -
1,4-dihydroxy-2-naphthoyl-CoA synthase | proton + O-Succinylbenzoyl-CoA → 1,4-Dihydroxy-2-naphthoyl-CoA + Water | cytosol | - | BMY10_RS14125 | -
naphthoate synthase | O-Succinylbenzoyl-CoA → Coenzyme A + 1,4-Dihydroxy-2-naphthoate | cytosol | 4.1.3.36 | BMY10_RS14125 | -
1,4-dihydroxy-2-naphthoate octaprenyltransferase | 1,4-Dihydroxy-2-naphthoate + proton + all-trans-Octaprenyl diphosphate → 2-Demethylmenaquinol 8 + Carbon dioxide + Diphosphate | cytosol | 2.5.1.74 | - | -
S-adenosylmethione:2-demthylmenaquinole methyltransferase (menaquinone 8) | 2-Demethylmenaquinol 8 + S-Adenosyl-L-methionine → S-Adenosyl-L-homocysteine + proton + Menaquinol 8 | cytosol | 2.1.1.163 | - | -
2-octaprenyl-6-methoxyphenol hydroxylase (anaerobic) | 2-Octaprenyl-6-methoxyphenol + 2 ATP + 3 Water + Nicotinamide adenine dinucleotide → 2-Octaprenyl-6-methoxy-1,4-benzoquinol + 2 ADP + 3 proton + Nicotinamide adenine dinucleotide - reduced + 2 hydrogenphosphate | cytosol | 1.14.13.- | - | -
2-Octaprenyl-6-methoxy-benzoquinol methylase | 2-Octaprenyl-6-methoxy-1,4-benzoquinol + S-Adenosyl-L-methionine → 2-Octaprenyl-3-methyl-6-methoxy- 1,4-benzoquinol + S-Adenosyl-L-homocysteine + proton | cytosol | 2.1.1.201 | - | -
2-Octaprenyl-3-methyl-6-methoxy-1,4-benzoquinol hydroxylase (anaerobic) | 2-Octaprenyl-3-methyl-6-methoxy- 1,4-benzoquinol + 2 ATP + 3 Water + Nicotinamide adenine dinucleotide → 2-Octaprenyl-3-methyl-5-hydroxy-6-methoxy-1,4-benzoquinol + 2 ADP + 3 proton + Nicotinamide adenine dinucleotide - reduced + 2 hydrogenphosphate | cytosol | 1.14.13.- | - | -
3-Dimethylubiquinonol 3-methyltransferase | 2-Octaprenyl-3-methyl-5-hydroxy-6-methoxy-1,4-benzoquinol + S-Adenosyl-L-methionine → S-Adenosyl-L-homocysteine + proton + Ubiquinol-8 | cytosol | 2.1.1.64 | - | -
2-Octaprenylphenol hydroxylase (anaerobic) | 2-Octaprenylphenol + 2 ATP + 3 Water + Nicotinamide adenine dinucleotide → 2-Octaprenyl-6-hydroxyphenol + 2 ADP + 3 proton + Nicotinamide adenine dinucleotide - reduced + 2 hydrogenphosphate | cytosol | - | - | -